Regulon: Jcr4S22404.10 targets
Species: Jatropha curcas
Database: PlantRegMap
Method: promoter scan with the factor's binding motif, no further support

Genes with the motif in their promoter (784):
Jcr4S09324.20, Jcr4S11755.10, Jcr4S03760.10, Jcr4S26809.30, Jcr4S28294.20, Jcr4U31026.20, Jcr4S01412.30, Jcr4S10116.20, Jcr4S00323.90, Jcr4S00496.90, Jcr4S12652.10, Jcr4S11435.10, Jcr4S00013.150, Jcr4S00925.30, Jcr4S02802.30, Jcr4S00434.20, Jcr4S00600.20, Jcr4S16190.10, Jcr4S03534.50, Jcr4S19279.10, Jcr4S05856.10, Jcr4S00724.90, Jcr4S00232.80, Jcr4S13775.30, Jcr4S10806.20,
Jcr4S00823.10, Jcr4S13630.20, Jcr4S00934.30, Jcr4S12033.20, Jcr4S07109.30, Jcr4U32762.10, Jcr4S27610.10, Jcr4S15311.10, Jcr4S25657.10, Jcr4S00576.10, Jcr4S11376.10, Jcr4S04186.30, Jcr4S02206.50, Jcr4S03823.10, Jcr4S13813.30, Jcr4S03577.30, Jcr4S01778.40, Jcr4S11659.20, Jcr4S01762.40, Jcr4S01534.10, Jcr4S01137.40, Jcr4S02800.20, Jcr4S17639.20, Jcr4S04917.40, Jcr4S11949.20,
Jcr4S00447.10, Jcr4S02388.10, Jcr4S00903.20, Jcr4S02323.20, Jcr4S06515.10, Jcr4S00150.80, Jcr4S10708.10, Jcr4S01782.70, Jcr4S13905.40, Jcr4S00067.50, Jcr4S00565.20, Jcr4S06124.10, Jcr4S00014.60, Jcr4U29905.10, Jcr4S10630.10, Jcr4S00618.100, Jcr4S16241.20, Jcr4S00126.30, Jcr4S05024.10, Jcr4S00033.210, Jcr4S00033.200, Jcr4S18921.10, Jcr4S13195.40, Jcr4S24487.10, Jcr4S00953.50,
Jcr4S03161.70, Jcr4U29152.10, Jcr4S00731.40, Jcr4S02013.40, Jcr4S09438.30, Jcr4S10214.10, Jcr4S00938.50, Jcr4S14961.10, Jcr4S00172.160, Jcr4S00603.100, Jcr4S00855.50, Jcr4S01111.70, Jcr4S01974.60, Jcr4S12959.40, Jcr4U30610.10, Jcr4U34965.10, Jcr4S00135.110, Jcr4S01256.30, Jcr4S02931.20, Jcr4S00022.160, Jcr4S01876.10, Jcr4S00904.50, Jcr4S02902.50, Jcr4S20378.20, Jcr4S09191.20,
Jcr4S04241.70, Jcr4S04797.30, Jcr4S00159.60, Jcr4S09431.10, Jcr4S19766.10, Jcr4S16538.10, Jcr4S04913.30, Jcr4S00898.50, Jcr4S19511.10, Jcr4S06692.30, Jcr4S01772.100, Jcr4U29916.20, Jcr4S00303.30, Jcr4S01415.90, Jcr4U32361.10, Jcr4S02246.30, Jcr4S15974.30, Jcr4S11063.30, Jcr4S08648.30, Jcr4S12438.10, Jcr4S20948.10, Jcr4S13749.10, Jcr4S00037.270, Jcr4S00028.30, Jcr4S05260.30,
Jcr4U29029.20, Jcr4S13235.20, Jcr4U34361.10, Jcr4S15642.20, Jcr4S27345.10, Jcr4S00922.90, Jcr4S06459.10, Jcr4S00208.260, Jcr4S00091.170, Jcr4S00038.180, Jcr4S05426.40, Jcr4S02690.20, Jcr4S12250.10, Jcr4S17047.10, Jcr4U28912.20, Jcr4S00101.140, Jcr4S01941.20, Jcr4S00304.80, Jcr4S00227.120, Jcr4U30777.10, Jcr4S05517.30, Jcr4S00921.20, Jcr4S17000.10, Jcr4S00773.40, Jcr4S24165.10,
Jcr4S04344.10, Jcr4U28938.10, Jcr4S16922.20, Jcr4S01732.90, Jcr4S20632.10, Jcr4S00811.120, Jcr4S00618.70, Jcr4S03980.10, Jcr4S12037.20, Jcr4S00170.130, Jcr4S02598.30, Jcr4S09247.30, Jcr4S01403.30, Jcr4S00811.50, Jcr4S25527.10, Jcr4S20459.20, Jcr4S10994.10, Jcr4S00208.250, Jcr4S06738.10, Jcr4S01782.60, Jcr4S27364.10, Jcr4S11139.10, Jcr4S03215.30, Jcr4S02089.30, Jcr4S03737.40,
Jcr4S00717.110, Jcr4S11124.30, Jcr4S02829.60, Jcr4S17867.10, Jcr4S00004.20, Jcr4S22848.10, Jcr4S12284.10, Jcr4S16349.20, Jcr4S00004.450, Jcr4S10920.20, Jcr4S20381.10, Jcr4S01016.10, Jcr4S00114.90, Jcr4S09343.20, Jcr4S01924.30, Jcr4S00785.90, Jcr4S03193.10, Jcr4S09195.10, Jcr4S02315.30, Jcr4S00112.200, Jcr4S02068.30, Jcr4S04808.10, Jcr4S17645.10, Jcr4S20545.10, Jcr4S01286.20,
Jcr4S04894.20, Jcr4S06685.10, Jcr4U29225.20, Jcr4S26005.10, Jcr4S00629.110, Jcr4S12984.30, Jcr4S03605.110, Jcr4S06151.10, Jcr4S01766.20, Jcr4S11953.10, Jcr4S04443.30, Jcr4S06545.10, Jcr4S01134.30, Jcr4S26989.20, Jcr4S01415.80, Jcr4S11439.20, Jcr4S21021.30, Jcr4S03081.30, Jcr4S07109.20, Jcr4S03185.20, Jcr4S03605.100, Jcr4S00822.20, Jcr4S09495.40, Jcr4S00553.20, Jcr4S00003.110,
Jcr4S00071.20, Jcr4S04275.10, Jcr4S18075.10, Jcr4S03363.30, Jcr4S00537.60, Jcr4S00464.70, Jcr4S00096.120, Jcr4S01523.20, Jcr4S11009.20, Jcr4S13202.50, Jcr4S15809.40, Jcr4S00587.80, Jcr4S00190.60, Jcr4S08337.10, Jcr4S00796.30, Jcr4S23085.10, Jcr4S00303.20, Jcr4S00948.50, Jcr4S25913.10, Jcr4S19713.30, Jcr4S00121.10, Jcr4S15190.10, Jcr4S03380.40, Jcr4S01740.30, Jcr4S02537.30,
Jcr4S03224.50, Jcr4S17917.10, Jcr4S11745.30, Jcr4S13910.10, Jcr4S04878.50, Jcr4S04709.20, Jcr4S20987.20, Jcr4S06970.20, Jcr4S05865.30, Jcr4S17233.20, Jcr4S02729.30, Jcr4S00008.300, Jcr4S02862.90, Jcr4S11214.30, Jcr4S05169.10, Jcr4S08772.30, Jcr4S00192.60, Jcr4S11964.10, Jcr4S02506.10, Jcr4U31267.20, Jcr4S09857.50, Jcr4S04796.30, Jcr4S03081.20, Jcr4S05195.10, Jcr4S01266.30,
Jcr4S11173.10, Jcr4S24963.10, Jcr4S00067.40, Jcr4S07922.30, Jcr4S03081.40, Jcr4S04818.10, Jcr4S11113.10, Jcr4S00921.30, Jcr4S02158.50, Jcr4S00051.120, Jcr4S04879.30, Jcr4S10246.10, Jcr4S28210.10, Jcr4S16190.20, Jcr4S18581.10, Jcr4S00359.40, Jcr4S01285.40, Jcr4S04248.60, Jcr4S00340.130, Jcr4S15380.20, Jcr4S08409.10, Jcr4S00168.100, Jcr4S01689.10, Jcr4S19641.10, Jcr4U33040.10,
Jcr4S00346.30, Jcr4S11661.10, Jcr4U29861.10, Jcr4S00799.30, Jcr4U28921.20, Jcr4S25948.10, Jcr4S03215.20, Jcr4S00108.60, Jcr4S05028.20, Jcr4S10998.10, Jcr4U29739.10, Jcr4S00075.120, Jcr4S11305.10, Jcr4S02124.50, Jcr4S01422.30, Jcr4S06251.10, Jcr4S08574.30, Jcr4S00021.240, Jcr4S01943.50, Jcr4S07215.50, Jcr4S21142.10, Jcr4S04181.30, Jcr4S21267.10, Jcr4S00408.100, Jcr4S01533.10,
Jcr4S02737.20, Jcr4S08778.10, Jcr4S04631.10, Jcr4S02357.90, Jcr4S03477.20, Jcr4S21087.10, Jcr4U30521.10, Jcr4S27020.10, Jcr4S00012.140, Jcr4S00155.30, Jcr4S00117.110, Jcr4S02448.30, Jcr4S11031.10, Jcr4S06653.40, Jcr4S00752.20, Jcr4U30423.10, Jcr4S00782.30, Jcr4S07070.30, Jcr4S00283.70, Jcr4S16567.10, Jcr4S00100.140, Jcr4S07908.10, Jcr4S02068.40, Jcr4U28864.10, Jcr4S17038.10,
Jcr4S05282.20, Jcr4S00211.100, Jcr4S01622.30, Jcr4S02817.60, Jcr4S27420.10, Jcr4U29155.10, Jcr4U31750.10, Jcr4S00108.190, Jcr4S00269.110, Jcr4S09946.20, Jcr4S10576.10, Jcr4U33257.10, Jcr4U30813.20, Jcr4U30834.10, Jcr4S01274.90, Jcr4U31494.10, Jcr4S09228.20, Jcr4S03790.10, Jcr4S00114.40, Jcr4S00491.60, Jcr4S01415.10, Jcr4S00024.170, Jcr4S21038.30, Jcr4S18961.30, Jcr4S00089.30,
Jcr4S14221.10, Jcr4S07174.10, Jcr4S01122.100, Jcr4S02245.30, Jcr4S00752.160, Jcr4S00001.120, Jcr4U29935.20, Jcr4S12074.20, Jcr4S16992.10, Jcr4S02537.10, Jcr4S15979.10, Jcr4S20135.30, Jcr4S03231.60, Jcr4S00782.90, Jcr4S00850.30, Jcr4S05144.10, Jcr4S02651.10, Jcr4S19843.10, Jcr4S25656.20, Jcr4S01683.20, Jcr4S00491.70, Jcr4S07516.10, Jcr4S04511.20, Jcr4S01252.40, Jcr4S15981.30,
Jcr4S07344.20, Jcr4S01315.10, Jcr4S01138.20, Jcr4S02701.20, Jcr4S13643.20, Jcr4S00313.110, Jcr4S09803.40, Jcr4S01474.40, Jcr4S20415.20, Jcr4S05902.30, Jcr4S06901.20, Jcr4S17262.10, Jcr4S02026.30, Jcr4S01955.40, Jcr4S04796.20, Jcr4S08430.20, Jcr4S00061.40, Jcr4S02985.110, Jcr4U34426.10, Jcr4S12801.20, Jcr4U31267.10, Jcr4S21287.10, Jcr4S12533.20, Jcr4S01269.40, Jcr4S11093.30,
Jcr4S04355.50, Jcr4S00011.110, Jcr4S27276.10, Jcr4S00383.10, Jcr4S00367.110, Jcr4S06801.10, Jcr4S27537.10, Jcr4S20415.10, Jcr4U31334.10, Jcr4S10981.30, Jcr4S08198.10, Jcr4S10615.10, Jcr4S01492.30, Jcr4S00082.50, Jcr4S04250.30, Jcr4S01121.70, Jcr4S09826.10, Jcr4S17262.20, Jcr4U30949.10, Jcr4S11203.20, Jcr4S03149.70, Jcr4S07753.10, Jcr4S00220.50, Jcr4S11589.10, Jcr4S04549.30,
Jcr4S03352.30, Jcr4S04694.10, Jcr4S03624.30, Jcr4S15637.20, Jcr4S04964.60, Jcr4S01217.90, Jcr4S17222.20, Jcr4U30576.10, Jcr4S06574.10, Jcr4S27843.20, Jcr4S02418.10, Jcr4S01278.10, Jcr4S08311.10, Jcr4S26003.10, Jcr4S00545.110, Jcr4S00472.140, Jcr4S25809.10, Jcr4S09552.10, Jcr4S01446.40, Jcr4S00688.80, Jcr4S02585.20, Jcr4S18085.10, Jcr4S16011.10, Jcr4S05227.10, Jcr4S06927.10,
Jcr4S00197.100, Jcr4S03535.20, Jcr4S01482.40, Jcr4S09001.20, Jcr4S25426.10, Jcr4S00005.120, Jcr4S01515.80, Jcr4S26810.30, Jcr4S10540.20, Jcr4S00044.40, Jcr4U36390.10, Jcr4S20217.20, Jcr4S00385.200, Jcr4S00610.20, Jcr4S17138.10, Jcr4S00967.50, Jcr4U36492.10, Jcr4S02433.60, Jcr4S07799.20, Jcr4S02166.20, Jcr4S01082.20, Jcr4S00737.40, Jcr4S01692.20, Jcr4S03944.30, Jcr4S00902.10,
Jcr4S22939.10, Jcr4S12987.10, Jcr4S00036.50, Jcr4S00805.80, Jcr4S09287.30, Jcr4S06413.20, Jcr4S08955.10, Jcr4S06965.10, Jcr4S00277.50, Jcr4S13475.10, Jcr4S20098.30, Jcr4S08430.10, Jcr4S11063.20, Jcr4S04389.70, Jcr4U34411.10, Jcr4S28665.30, Jcr4S00375.20, Jcr4S05336.40, Jcr4U35339.10, Jcr4S15919.20, Jcr4S09397.40, Jcr4S00056.110, Jcr4S00100.150, Jcr4S06475.10, Jcr4S00654.10,
Jcr4S26782.10, Jcr4S26597.20, Jcr4S07782.20, Jcr4S06090.40, Jcr4U38046.10, Jcr4S10140.10, Jcr4S13578.40, Jcr4S00533.10, Jcr4S01009.20, Jcr4S04395.20, Jcr4S03708.40, Jcr4S20376.10, Jcr4S00957.40, Jcr4S05691.30, Jcr4S00403.10, Jcr4S03659.70, Jcr4S01944.40, Jcr4S11167.20, Jcr4S00014.140, Jcr4S16675.10, Jcr4S05301.30, Jcr4S00539.40, Jcr4S10229.10, Jcr4S12074.10, Jcr4S16134.10,
Jcr4S06913.30, Jcr4S06658.30, Jcr4S00359.90, Jcr4S00097.50, Jcr4S07453.10, Jcr4S17499.20, Jcr4S00033.130, Jcr4S06047.30, Jcr4S19400.10, Jcr4S03289.50, Jcr4S18587.10, Jcr4S06177.20, Jcr4S00049.80, Jcr4S00057.300, Jcr4S03717.10, Jcr4S10969.20, Jcr4U34295.10, Jcr4S20372.40, Jcr4S12352.10, Jcr4S01276.150, Jcr4S01062.70, Jcr4S01288.40, Jcr4S05125.10, Jcr4S05496.10, Jcr4S03248.50,
Jcr4S01412.10, Jcr4S23784.10, Jcr4S00001.10, Jcr4S25977.10, Jcr4S26819.30, Jcr4S01984.20, Jcr4S01037.40, Jcr4S03628.10, Jcr4S09219.10, Jcr4S00282.130, Jcr4S00855.110, Jcr4S03845.60, Jcr4S02801.20, Jcr4S00208.30, Jcr4S00269.100, Jcr4S02862.100, Jcr4S01001.30, Jcr4S04926.20, Jcr4S05877.20, Jcr4S07787.10, Jcr4S00424.40, Jcr4S19367.10, Jcr4S19115.10, Jcr4S00907.80, Jcr4S03886.10,
Jcr4S26184.10, Jcr4S02140.80, Jcr4S17041.20, Jcr4S00003.100, Jcr4S01955.30, Jcr4S11432.10, Jcr4S12937.20, Jcr4S00089.70, Jcr4S16088.10, Jcr4S06695.50, Jcr4U31240.10, Jcr4S14167.20, Jcr4S01905.80, Jcr4S04340.20, Jcr4S00093.40, Jcr4S04469.60, Jcr4S13967.10, Jcr4S08774.10, Jcr4U31839.10, Jcr4S00233.180, Jcr4S15357.10, Jcr4S12296.20, Jcr4S00751.20, Jcr4S06355.30, Jcr4S05036.30,
Jcr4S00719.100, Jcr4S25759.40, Jcr4S26686.20, Jcr4S09766.10, Jcr4S11366.10, Jcr4U31361.10, Jcr4S25637.10, Jcr4S03895.30, Jcr4S00213.40, Jcr4S07678.20, Jcr4S00791.30, Jcr4S03890.30, Jcr4S15065.10, Jcr4S00914.40, Jcr4U34487.10, Jcr4S02840.10, Jcr4S02635.10, Jcr4S27349.20, Jcr4S04186.20, Jcr4U35599.10, Jcr4S01530.10, Jcr4S00132.70, Jcr4S10926.10, Jcr4S03515.10, Jcr4S00472.90,
Jcr4S00075.110, Jcr4S07984.10, Jcr4S00635.20, Jcr4S07134.10, Jcr4S07998.20, Jcr4S05180.10, Jcr4S08999.10, Jcr4S00238.110, Jcr4S00688.90, Jcr4S12196.10, Jcr4S05631.20, Jcr4S00154.110, Jcr4S00924.20, Jcr4S01818.10, Jcr4S00241.130, Jcr4S13529.10, Jcr4S03448.40, Jcr4S05310.40, Jcr4S00433.180, Jcr4S00858.80, Jcr4S06078.30, Jcr4S24459.10, Jcr4S00558.60, Jcr4S00830.10, Jcr4S26706.10,
Jcr4S12902.20, Jcr4S14051.10, Jcr4S19051.20, Jcr4S00378.90, Jcr4S13213.10, Jcr4S17125.10, Jcr4S25036.10, Jcr4S00691.20, Jcr4S02977.20, Jcr4U29728.10, Jcr4S06545.20, Jcr4S23636.10, Jcr4S04257.30, Jcr4S00664.40, Jcr4S00855.90, Jcr4U29876.20, Jcr4S02094.40, Jcr4S02660.20, Jcr4U33228.10, Jcr4S01964.20, Jcr4U29786.10, Jcr4U31974.10, Jcr4S15568.20, Jcr4S01846.50, Jcr4S01569.160,
Jcr4S01251.10, Jcr4S04514.10, Jcr4S00063.50, Jcr4S00028.100, Jcr4S00092.170, Jcr4S04503.30, Jcr4S01733.40, Jcr4S04485.30, Jcr4S06393.20, Jcr4S15581.10, Jcr4S16086.40, Jcr4S08186.30, Jcr4S00073.100, Jcr4S02320.50, Jcr4S01407.20, Jcr4S28060.10, Jcr4S10927.10, Jcr4U29908.10, Jcr4S02370.90, Jcr4S13378.10, Jcr4U30753.10, Jcr4S06166.20, Jcr4S00539.30, Jcr4S03475.10, Jcr4S00002.250,
Jcr4S00445.80, Jcr4S12739.20, Jcr4S00724.50, Jcr4U34325.10, Jcr4S03790.20, Jcr4S20381.20, Jcr4S02210.20, Jcr4S03248.20, Jcr4S02761.20, Jcr4S02069.20, Jcr4S20367.10, Jcr4S01690.50, Jcr4S12543.10, Jcr4S00618.60, Jcr4S00653.40, Jcr4S09198.20, Jcr4S02520.10, Jcr4S20371.20, Jcr4S00177.140, Jcr4S15774.30, Jcr4U31633.10, Jcr4S00099.40, Jcr4S09368.40, Jcr4S09123.10, Jcr4S00666.20,
Jcr4S12032.10, Jcr4S15841.10, Jcr4S00150.210, Jcr4S05826.10, Jcr4S02137.40, Jcr4S25191.10, Jcr4S00170.80, Jcr4S24551.10, Jcr4S04285.80, Jcr4S00312.100, Jcr4S00922.30, Jcr4S07397.10, Jcr4U29927.10, Jcr4S01045.120, Jcr4U31148.10, Jcr4S03548.40, Jcr4S00223.100, Jcr4S01681.10, Jcr4S26217.20, Jcr4S01503.30, Jcr4S04362.20, Jcr4S05023.10, Jcr4S04864.10, Jcr4S07282.10, Jcr4S19180.10,
Jcr4S00240.270, Jcr4S11435.20, Jcr4S15265.10, Jcr4S01276.100, Jcr4S00270.20, Jcr4S13079.10, Jcr4S00004.140, Jcr4S09911.10, Jcr4S00312.140
